Isoleucine, leucine, valine biosynthesis in Acidovorax carolinensis NA2

Genome GCF_002157165.1 (Betaproteobacteria); 11 of 11 orthologous groups present.

- IlvA, Threonine deaminase (COG1171; EC 4.3.1.19): CBP33_RS00480 (WP_086913847.1, 399 aa), CBP33_RS03150 (WP_086911347.1, 519 aa), CBP33_RS09270 (WP_086914058.1, 328 aa), CBP33_RS14470 (WP_086913163.1, 313 aa)
  L-threonine = 2-oxobutanoate + NH4(+)
- IlvB, Acetolactate synthase large subunit (COG0028; EC 2.2.1.6): CBP33_RS04245 (WP_086911525.1, 551 aa), CBP33_RS12095 (WP_086912761.1, 596 aa), CBP33_RS16715 (WP_086913522.1, 571 aa)
  2 pyruvate + H(+) = (2S)-2-acetolactate + CO2
- IlvH, Acetolactate synthase small subunit (COG0440; EC 2.2.1.6): CBP33_RS12090 (WP_015013659.1, 163 aa)
  2 pyruvate + H(+) = (2S)-2-acetolactate + CO2
- IlvC, Ketol-acid reductoisomerase (COG0059; EC 1.1.1.86): CBP33_RS12085 (WP_086912760.1, 338 aa)
  (1) (2R)-2,3-dihydroxy-3-methylbutanoate + NADP(+) = (2S)-2-acetolactate + NADPH + H(+). (2) (2R,3R)-2,3-dihydroxy-3-methylpentanoate + NADP(+) = (S)-2-ethyl-2-hydroxy-3-oxobutanoate + NADPH + H(+)
- IlvD, Dihydroxyacid dehydratase (COG0129; EC 4.2.1.9): CBP33_RS03290 (WP_086913926.1, 589 aa), CBP33_RS07560 (WP_086912013.1, 568 aa), CBP33_RS07565 (WP_086912014.1, 618 aa)
  (2R)-2,3-dihydroxy-3-methylbutanoate = 3-methyl-2-oxobutanoate + H2O
- LeuA, Isopropylmalate synthase (COG0119; EC 2.3.3.13): CBP33_RS01115 (WP_086913870.1, 347 aa), CBP33_RS05425 (WP_086911722.1, 351 aa), CBP33_RS07995 (WP_086912083.1, 326 aa), CBP33_RS12075 (WP_086912758.1, 512 aa), CBP33_RS12955 (WP_086912901.1, 333 aa), CBP33_RS15735 (WP_086913366.1, 302 aa)
  3-methyl-2-oxobutanoate + acetyl-CoA + H2O = (2S)-2-isopropylmalate + CoA + H(+)
- LeuC, 3-isopropylmalate dehydratase large subunit (COG0065; EC 4.2.1.33): CBP33_RS13680 (WP_086913026.1, 473 aa), CBP33_RS16815 (WP_086913537.1, 477 aa)
  (2R,3S)-3-isopropylmalate = (2S)-2-isopropylmalate
- LeuD, 3-isopropylmalate dehydratase small subunit (COG0066; EC 4.2.1.33): CBP33_RS13690 (WP_086913028.1, 216 aa), CBP33_RS16810 (WP_086913536.1, 225 aa)
  (2R,3S)-3-isopropylmalate = (2S)-2-isopropylmalate
- IlvE, Branched-chain amino acid aminotransferase (COG0115; EC 2.6.1.42): CBP33_RS00950 (WP_086911003.1, 316 aa), CBP33_RS04200 (WP_086911519.1, 595 aa)
  L-leucine + 2-oxoglutarate = 4-methyl-2-oxopentanoate + L-glutamate
- AspB, Alanine aminotransferase (COG0436; EC 2.6.1.2): CBP33_RS06370 (WP_086911884.1, 394 aa), CBP33_RS09345 (WP_086912306.1, 390 aa), CBP33_RS09685 (WP_086912368.1, 401 aa), CBP33_RS13435 (WP_086912986.1, 385 aa), CBP33_RS13605 (WP_086913012.1, 409 aa)
  L-alanine + 2-oxoglutarate = pyruvate + L-glutamate
- TyrB, Aromatic amino acid transferase (COG1448; EC 2.6.1.57): CBP33_RS10220 (WP_086912460.1, 398 aa)
  an aromatic L-alpha-amino acid + 2-oxoglutarate = an aromatic oxo-acid + L-glutamate
